Transport in Methanocaldococcus vulcanius M7
Subsystem of KBase model GCF_000024625.1, a genome-scale metabolic model of Methanocaldococcus vulcanius M7. It holds 17 reactions and 12 genes.
The model file names no subsystems; reactions are grouped by the subsystem or pathway that their identifiers have in BiGG, VMH, KEGG or MetaCyc, so a group may be only a fragment of its pathway.

1. phosphate ABC transporter permease protein
   PPi [cytosol] + H+ [cytosol] -> PPi [extracellular space] + H+ [extracellular space]
   Genes: METVU_RS07640

2. Ammonia transport via diffusion
   NH3 [extracellular space] <-> NH3 [cytosol]
   Genes: METVU_RS08555

3. ATP phosphohydrolase (vitamin B12-importing), EC 3.6.3.33
   H2O [cytosol] + ATP [cytosol] + Vitamin B12r [extracellular space] -> ADP [cytosol] + Phosphate [cytosol] + H+ [cytosol] + Vitamin B12r [cytosol]
   Genes: METVU_RS03730 and METVU_RS03720 and METVU_RS03735

4. Inorganic phosphate transporter, EC 2.A.20.-.-
   Phosphate [cytosol] + H+ [cytosol] -> Phosphate [extracellular space] + H+ [extracellular space]
   Genes: METVU_RS07640

5. Proton sodium antiport
   H+ [cytosol] + Na+ [extracellular space] <-> H+ [extracellular space] + Na+ [cytosol]
   Genes: (METVU_RS02440 and METVU_RS01225 and METVU_RS06270) or (METVU_RS02440 and METVU_RS01225 and METVU_RS06270)

6. cobalt transport in/out via permease (no H+)
   Co2+ [cytosol] <-> Co2+ [extracellular space]
   Genes: corA

7. chlorideion transport out via diffusion
   Cl- [cytosol] <-> Cl- [extracellular space]
   Genes: METVU_RS05980

8. nitrate-transporting ATPase, EC 3.6.3.26, 7.3.2.e
   H2O [cytosol] + ATP [cytosol] + Nitrate [extracellular space] -> ADP [cytosol] + Phosphate [cytosol] + H+ [cytosol] + Nitrate [cytosol]
   Genes: METVU_RS01195

9. Hypoxanthine ion-coupled transport
   H+ [extracellular space] + HYXN [extracellular space] <-> H+ [cytosol] + HYXN [cytosol]
   Genes: METVU_RS03000

10. O2 transport via diffusion
   O2 [extracellular space] <-> O2 [cytosol]

11. Vitamin ABC transport
   H2O [cytosol] + ATP [cytosol] + Vitamin B12 [extracellular space] -> ADP [cytosol] + Phosphate [cytosol] + H+ [cytosol] + Vitamin B12 [cytosol]
   Genes: METVU_RS03730 and METVU_RS03720 and METVU_RS03735

12. CO2 transporter via diffusion
   CO2 [extracellular space] <-> CO2 [cytosol]

13. sulfate transport in via proton symport, EC 2.A.53.-.-
   Sulfate [extracellular space] + H+ [extracellular space] -> Sulfate [cytosol] + H+ [cytosol]

14. ZN2t4
   Zn2+ [extracellular space] + H+ [cytosol] + K+ [cytosol] -> Zn2+ [cytosol] + H+ [extracellular space] + K+ [extracellular space]

15. Nitrogen exchange, diffusion
   N2 [cytosol] -> N2 [extracellular space]

16. Mg2+-importing ATPase, EC 3.6.3.2, 7.2.2.m
   H2O [cytosol] + ATP [cytosol] + Mg [extracellular space] -> ADP [cytosol] + Phosphate [cytosol] + H+ [cytosol] + Mg [cytosol]

17. magnesium transport in/out via permease (no H+), EC 1.A.35.-.-
   Mg [cytosol] <-> Mg [extracellular space]
   Genes: corA

Genes: METVU_RS07640, METVU_RS08555, METVU_RS03730, METVU_RS03720, METVU_RS03735, METVU_RS02440, METVU_RS01225, METVU_RS06270, corA, METVU_RS05980, METVU_RS01195, METVU_RS03000